A KEGG organism pathway
Organism: Spiroplasma syrphidicola (Prokaryotes > Bacteria > Mycoplasmatota > Spiroplasma)
Derived from the reference map by orthology, which does not show that the pathway is active here.
Only part of this genome's gene assignments is listed here.

Reactions:
- Glycerone phosphate => D-Glyceraldehyde 3-phosphate. D-Glyceraldehyde 3-phosphate <=> Glycerone phosphate (R01015, EC 5.3.1.1). Catalysed by triosephosphate isomerase (TIM): tpiA (SSYRP_v1c01510).

The pathway described above: Inositol phosphate metabolism - Spiroplasma syrphidicola
KEGG pathway ssyr00562
Class: Metabolism > Carbohydrate metabolism
